Organism: Zostera marina
Source: MapMan bin assignment (PLAZA 5.0)

Genes assigned to this bin (4):
Zosma05g14130, Zosma05g27130, Zosma05g14150, Zosma03g16710

MapMan bin: Protein homeostasis > proteolysis > metallopeptidase activities > aminopeptidase activities > M1-class neutral/aromatic-hydroxyl amino acid aminopeptidase
Identifier: 19.4.5.6.5
Parent bin: Protein homeostasis > proteolysis > metallopeptidase activities > aminopeptidase activities
